EMBL GEMs Porphyromonas cangingivalis JCM 15983: Transport
Organism: Porphyromonas cangingivalis JCM 15983
31 reactions and 7 genes.
The model file names no subsystems; reactions are grouped by the subsystem or pathway that their identifiers have in BiGG, VMH, KEGG or MetaCyc, so a group may be only a fragment of its pathway.

1. 3  AMP transport inout via proton symport (3AMPt6)
   3'-AMP [extracellular space] + H+ [extracellular space] ⇌ H+ [cytosol] + 3'-AMP [cytosol]

2. 3  CMP transport in via proton symport (3CMPt6)
   3'-cmp [extracellular space] + H+ [extracellular space] ⇌ H+ [cytosol] + 3'-cmp [cytosol]

3. Guanosine 3  phsophate transport inout via proton symport (3GMPt6)
   3'-GMP [extracellular space] + H+ [extracellular space] ⇌ H+ [cytosol] + 3'-GMP [cytosol]

4. 3  UMP transport in via proton symport (3UMPt6)
   3'-UMP [extracellular space] + H+ [extracellular space] ⇌ H+ [cytosol] + 3'-UMP [cytosol]

5. AMP transport inout via proton symport (AMPt6)
   AMP [extracellular space] + H+ [extracellular space] ⇌ AMP [cytosol] + H+ [cytosol]

6. Cadmium transport out via ABC system (CD2abc1), EC 3.6.3.46
   ATP [cytosol] + Cadmium [cytosol] + H2O [cytosol] → ADP [cytosol] + H+ [cytosol] + Phosphate [cytosol] + Cadmium [extracellular space]
   Genes: WP_025838753.1

7. COAt
   CoA [extracellular space] ⇌ CoA [cytosol]

8. Dodecanoate transport via proton symport (DDCAt2pp)
   Dodecanoate (n-C12:0) [periplasm] + H+ [periplasm] → Dodecanoate (n-C12:0) [cytosol] + H+ [cytosol]

9. Dipeptide transport via ABC system  cgly (DIPEPabc15)
   ATP [cytosol] + H2O [cytosol] + Cys-Gly [extracellular space] → ADP [cytosol] + Cys-Gly [cytosol] + H+ [cytosol] + Phosphate [cytosol]

10. Iron (II) transport via ABC system (FE2abc)
   ATP [cytosol] + H2O [cytosol] + Fe2+ [extracellular space] → ADP [cytosol] + Fe2+ [cytosol] + H+ [cytosol] + Phosphate [cytosol]
   Genes: WP_025838969.1

11. Folate transport via proton simport (FOLt)
   H+ [extracellular space] + Folate [extracellular space] ⇌ H+ [cytosol] + Folate [cytosol]

12. Formate transport in via proton symport (FORt2)
   Formate [extracellular space] + H+ [extracellular space] → Formate [cytosol] + H+ [cytosol]
   Genes: WP_025839218.1

13. D-galactose transport via ABC system (GALabc), EC 3.6.3.17
   ATP [cytosol] + H2O [cytosol] + D-Galactose [extracellular space] → ADP [cytosol] + D-Galactose [cytosol] + H+ [cytosol] + Phosphate [cytosol]

14. L-glutamine transport via ABC system (GLNabc), EC 3.6.3.21
   ATP [cytosol] + H2O [cytosol] + L-Glutamine [extracellular space] → ADP [cytosol] + L-Glutamine [cytosol] + H+ [cytosol] + Phosphate [cytosol]

15. Hexadecanoate transport via proton symport (HDCAt2pp)
   H+ [periplasm] + Hexadecanoate (n-C16:0) [periplasm] → H+ [cytosol] + Hexadecanoate (n-C16:0) [cytosol]
   Genes: WP_025839359.1

16. L-histidine transport via ABC system (HISabc), EC 3.6.3.21
   ATP [cytosol] + H2O [cytosol] + L-Histidine [extracellular space] → ADP [cytosol] + H+ [cytosol] + L-Histidine [cytosol] + Phosphate [cytosol]

17. Potassium transport via uniport (facilitated diffusion) (Kt1)
   Potassium [extracellular space] → Potassium [cytosol]
   Genes: WP_036853532.1

18. MALTHPabc
   ATP [cytosol] + H2O [cytosol] + Maltoheptaose [extracellular space] → ADP [cytosol] + H+ [cytosol] + Maltoheptaose [cytosol] + Phosphate [cytosol]

19. Nickel transport via ABC system (NIabc), EC 3.6.3.24
   ATP [cytosol] + H2O [cytosol] + Nickel [extracellular space] → ADP [cytosol] + H+ [cytosol] + Nickel [cytosol] + Phosphate [cytosol]

20. O-antigen unit (O5) translocase (OAO5t3pp)
   H+ [periplasm] + Undecaprenyl diphosphate galactose-rhamnose-mannose-abequose-acetyl [cytosol] → H+ [cytosol] + Undecaprenyl diphosphate galactose-rhamnose-mannose-abequose-acetyl [periplasm]

21. O-antigen unit (O5) translocase (OAO5t3ex)
   Undecaprenyl diphosphate galactose-rhamnose-mannose-abequose-acetyl [periplasm] → Undecaprenyl diphosphate galactose-rhamnose-mannose-abequose-acetyl [extracellular space]

22. Octadecanoate transport via proton symport (OCDCAt2pp)
   H+ [periplasm] + Octadecanoate (n-C18:0) [periplasm] → H+ [cytosol] + Octadecanoate (n-C18:0) [cytosol]

23. Octadecenoate transport via proton symport (OCDCEAt2pp)
   H+ [periplasm] + Octadecenoate (n-C18:1) [periplasm] → H+ [cytosol] + Octadecenoate (n-C18:1) [cytosol]

24. PACt2r
   H+ [extracellular space] + Phenylacetic acid [extracellular space] ⇌ H+ [cytosol] + Phenylacetic acid [cytosol]

25. Pdima translocase (PDIMAT)
   Phthiocerol dimycocerosate A (Mtb) [cytosol] → Phthiocerol dimycocerosate A (Mtb) [extracellular space]

26. Phosphate transport in/out via three Na+ symporter (PIt7)
   3 Sodium [extracellular space] + Phosphate [extracellular space] → 3 Sodium [cytosol] + Phosphate [cytosol]
   Genes: WP_025838777.1

27. Sulfur diffusion (St)
   Sulfur [extracellular space] ⇌ Sulfur [cytosol]
   Genes: none (spontaneous)

28. Trehalose transport via PEP:Pyr PTS (TREpts), EC 2.7.1.69
   Phosphoenolpyruvate [cytosol] + Trehalose [extracellular space] → Pyruvate [cytosol] + Alpha,alpha'-Trehalose 6-phosphate [cytosol]

29. L tryptophan reversible transport via proton symport (TRPt2r)
   H+ [extracellular space] + L-Tryptophan [extracellular space] ⇌ H+ [cytosol] + L-Tryptophan [cytosol]

30. L valine reversible transport via proton symport (VALt2r)
   H+ [extracellular space] + L-Valine [extracellular space] ⇌ H+ [cytosol] + L-Valine [cytosol]

31. Xanthine transport in via proton symport (XANt2)
   H+ [extracellular space] + Xanthine [extracellular space] → H+ [cytosol] + Xanthine [cytosol]
   Genes: WP_025838975.1

Genes: WP_025838753.1, WP_025838969.1, WP_025839218.1, WP_025839359.1, WP_036853532.1, WP_025838777.1, WP_025838975.1